Vesicle trafficking > post-Golgi trafficking > coat protein recruiting > ARF-GTPase guanyl-nucleotide exchange > ARF-GEF factor (GBF)
Cucumis sativus L., MapMan bin assignment (PLAZA 5.0)

Identifier: 22.3.2.2.1
Parent bin: Vesicle trafficking > post-Golgi trafficking > coat protein recruiting > ARF-GTPase guanyl-nucleotide exchange

Genes assigned to this bin (3):
- CsaV3_2G002330
- CsaV3_3G031710
- CsaV3_5G008330
